MapMan bin: Protein modification > targeting peptide maturation > endomembrane system > gamma secretase complex > component NCT
Species: Zoysia japonica ssp. nagirizaki
Database: MapMan bin assignment (PLAZA 5.0)
Identifier: 18.11.1.5.2
Parent bin: Protein modification > targeting peptide maturation > endomembrane system > gamma secretase complex

Genes assigned to this bin (1):
- Zjn_sc00022.1.g02080.1.am.mkhc
